Pathway: Streptomycin biosynthesis - Exiguobacterium alkaliphilum
KEGG pathway eap00521
Organism: Exiguobacterium alkaliphilum (Prokaryotes > Bacteria > Bacilli > Exiguobacterium)
Derived from the reference map by orthology, which does not show that the pathway is active here.
Class: Metabolism > Biosynthesis of other secondary metabolites

Streptomycin is an aminocyclitol-aminoglycoside antibiotic produced by Streptomyces griseus. Streptomycin consists of aminocyclitol (streptidine), 6-deoxyhexose (streptose), and N-methyl-L-glucosamine moieties, which are formed by independent biosynthetic pathways. All of the moieties are derived from D-glucose. The streptidine moiety is synthesized via myo-inositol, which is then oxidized at C-1 and transaminated to give scyllo-inosamine. After phosphorylation, the compound is transamidinated by arginine. The same procedure is repeated at the C-3 position. The streptose moiety is made from D-glucose via a dTDP-glucose pathway. The exact biosynthetic route for the N-methyl-L-glucosamine moiety is unknown, though the biosynthetic gene cluster have been proposed.

## dTDP-L-Rha biosynthesis, Glc-1P => dTDP-L-Rha (module M00793, partly present)
1. D-Glucose 1-phosphate => dTDP-glucose. dTTP + D-Glucose 1-phosphate <=> Diphosphate + dTDP-glucose (R02328, EC 2.7.7.24). Catalysed by glucose-1-phosphate thymidylyltransferase: rfbA (KB235_04875).
2. dTDP-glucose => dTDP-4-oxo-6-deoxy-D-glucose. dTDP-glucose <=> dTDP-4-oxo-6-deoxy-D-glucose + H2O (R06513, EC 4.2.1.46). Catalysed by dTDP-glucose 4,6-dehydratase: rfbB (KB235_04880).
3. dTDP-4-oxo-6-deoxy-D-glucose => dTDP-4-dehydro-beta-L-rhamnose. Reaction R06514. No gene is listed for this step.
4. dTDP-4-dehydro-beta-L-rhamnose => dTDP-L-rhamnose. dTDP-L-rhamnose + NADP+ <=> dTDP-4-dehydro-beta-L-rhamnose + NADPH + H+ (R02777, EC 1.1.1.133). Catalysed by dTDP-4-dehydrorhamnose reductase: KB235_13985.

## Further reactions
D-Glucose 1-phosphate <=> D-Glucose 6-phosphate (R08639, EC 5.4.2.2). Catalysed by phosphoglucomutase: KB235_13160.
1D-myo-Inositol 3-phosphate => myo-Inositol. 1D-myo-Inositol 3-phosphate + H2O <=> myo-Inositol + Orthophosphate (R01187, EC 3.1.3.25). Catalysed by myo-inositol-1(or 4)-monophosphatase: KB235_11455.
D-Glucose => D-Glucose 6-phosphate. ATP + D-Glucose <=> ADP + D-Glucose 6-phosphate (R00299, EC 2.7.1.2). Catalysed by glucokinase: KB235_07695.

## Compounds on the reference map, across all species
D-Glucose; D-Glucose 6-phosphate; D-Glucose 1-phosphate; myo-Inositol; Streptomycin; dTDP-4-dehydro-beta-L-rhamnose; 2,4,6/3,5-Pentahydroxycyclohexanone; dTDP-glucose; Streptidine 6-phosphate; Streptomycin 6-phosphate; 1-Amino-1-deoxy-scyllo-inositol; Dihydrostreptomycin 6-phosphate; 1-Amino-1-deoxy-scyllo-inositol 4-phosphate; 1-Guanidino-1-deoxy-scyllo-inositol 4-phosphate; 1D-1-Guanidino-3-amino-1,3-dideoxy-scyllo-inositol; dTDP-L-rhamnose; dTDP-L-dihydrostreptose; 1D-myo-Inositol 3-phosphate; 1-Guanidino-1-deoxy-scyllo-inositol; 1D-1-Guanidino-1-deoxy-3-dehydro-scyllo-inositol; O-(1->4)-alpha-L-Dihydrostreptosyl-streptidine 6-phosphate; NDP-N-methyl-L-glucosamine; N1-Amidinostreptamine 6-phosphate; dTDP-4-oxo-6-deoxy-D-glucose

## Related pathways
Polyketide sugar unit biosynthesis
